Coenzyme A biosynthesis in Chromobacterium violaceum ATCC 12472

Class: Cofactor biosynthesis. Proteins placed by automatic annotation (unreviewed entries).

Sub-pathway: CoA from (R)-pantothenate
Step 3 of 5: phosphopantothenoylcysteine decarboxylase (EC 4.1.1.36); phosphopantothenate--cysteine ligase (CTP) (EC 6.3.2.5). Genes: dfp (CV_3080, Q7NTH4)
  N-[(R)-4-phosphopantothenoyl]-L-cysteine + H(+) = (R)-4'-phosphopantetheine + CO2 [RHEA:16793]
  (R)-4'-phosphopantothenate + L-cysteine + CTP = N-[(R)-4-phosphopantothenoyl]-L-cysteine + CMP + diphosphate + H(+) [RHEA:19397]
